A KEGG organism pathway
Organism: Mycobacterium shinjukuense (Prokaryotes > Bacteria > Actinomycetota > Mycobacterium)
Projected from a reference pathway through KEGG orthologs, so not all of it need apply to this organism.

[Reaction sequence 1]
(1) Decaprenol phosphate + UDP-N-acetyl-D-glucosamine => GlcNAc-pyrophosphoryldecaprenol. UDP-N-acetyl-D-glucosamine + Decaprenol phosphate <=> UMP + GlcNAc-pyrophosphoryldecaprenol (R12075, EC 2.7.8.35). Catalysed by UDP-GlcNAc:undecaprenyl-phosphate/decaprenyl-phosphate GlcNAc-1-phosphate transferase: wecA (MSHI_05270).
(2) GlcNAc-pyrophosphoryldecaprenol + dTDP-L-rhamnose => Rhamnosyl-N-acetyl-glucosaminyl-decaprenyl diphosphate. dTDP-L-rhamnose + GlcNAc-pyrophosphoryldecaprenol <=> dTDP + Rhamnosyl-N-acetyl-glucosaminyl-decaprenyl diphosphate (R12077, EC 2.4.1.289). Catalysed by N-acetylglucosaminyl-diphospho-decaprenol L-rhamnosyltransferase: wbbL (MSHI_24960).
(3) Rhamnosyl-N-acetyl-glucosaminyl-decaprenyl diphosphate + UDP-alpha-D-galactofuranose => Glycolipid 3. UDP-alpha-D-galactofuranose + Rhamnosyl-N-acetyl-glucosaminyl-decaprenyl diphosphate <=> UDP + Glycolipid 3 (R12078, EC 2.4.1.287). Catalysed by rhamnopyranosyl-N-acetylglucosaminyl-diphospho-decaprenol beta-1,3/1,4-galactofuranosyltransferase: MSHI_33940.
(4) Glycolipid 3 => Glycolipid 4. UDP-alpha-D-galactofuranose + Glycolipid 3 <=> UDP + Glycolipid 4 (R12079, EC 2.4.1.287). Catalysed by rhamnopyranosyl-N-acetylglucosaminyl-diphospho-decaprenol beta-1,3/1,4-galactofuranosyltransferase: MSHI_33940.
(5) Glycolipid 4 => Glycolipid 5. UDP-alpha-D-galactofuranose + Glycolipid 4 <=> UDP + Glycolipid 5 (R12080, EC 2.4.1.288). Catalysed by galactofuranosylgalactofuranosylrhamnosyl-N-acetylglucosaminyl-diphospho-decaprenol beta-1,5/1,6-galactofuranosyltransferase: glfT2 (MSHI_34190).

[Further reactions]
- AGP + Trehalose monomycolate => mAGP. Trehalose monomycolate + AGP <=> alpha,alpha-Trehalose + mAGP (R13278, EC 2.3.1.-). Catalysed by diacylglycerol O-acyltransferase / trehalose O-mycolyltransferase / mycolyltransferase Ag85: MSHI_01350, fbpB_1 (MSHI_01370), fbpB_2 (MSHI_13100), fbpA (MSHI_34150), fbpC (MSHI_36670).

[Other genes on the map]
- aftA (MSHI_34020): arabinofuranosyltransferase AftA [K13686; EC 2.4.2.46]
- aftB (MSHI_34160): terminal beta-(1->2)-arabinofuranosyltransferase [K13687; EC 2.4.2.-]
- MSHI_20300: alpha-(1->3)-arabinofuranosyltransferase [K16647; EC 2.4.2.47]
- embA (MSHI_34050): putative arabinosyltransferase A [K11385; EC 2.4.2.-]
- embB (MSHI_34060): putative arabinosyltransferase B [K11386; EC 2.4.2.-]
- MSHI_32420: membrane protein [K16648; EC 2.4.2.-]
- MSHI_24980: hypothetical protein [K27775]
- MSHI_33910: membrane protein [K22902]

Name of this pathway: Arabinogalactan biosynthesis - Mycobacterium - Mycobacterium shinjukuense
KEGG pathway mshj00572
Class: Metabolism > Glycan biosynthesis and metabolism

[Modules complete in this genome]
- Galactofuranan biosynthesis, decaprenyl phosphate + UDP-GlcNAc (+ dTDP-Rha/UDP-Galf) => GL-5 (M00888)
